# Protein biosynthesis > mRNA quality control > NMD Nonsense-Mediated Decay > effector protein (SMG7)

Organism: Phyllostachys edulis
Source: MapMan bin assignment (PLAZA 5.0)

Genes assigned to this bin (4):
- PH02Gene07834
- PH02Gene28232
- PH02Gene36115
- PH02Gene48090

Identifier: 17.3.2.6
Parent bin: Protein biosynthesis > mRNA quality control > NMD Nonsense-Mediated Decay
